# Pyrimidine metabolism - Shewanella mangrovisoli
KEGG pathway smay00240
Organism: Shewanella mangrovisoli (Prokaryotes > Bacteria > other Gammaproteobacteria > Shewanella)
Derived from the reference map by orthology, which does not show that the pathway is active here.
Class: Metabolism > Nucleotide metabolism

Pyrimidine deoxyribonucleotide biosynthesis, UDP => dTTP (module M00938, complete in this genome)
(1) UDP => dUDP. dUDP + Thioredoxin disulfide + H2O <=> Thioredoxin + UDP (R02018, EC 1.17.4.1). Catalysed by ribonucleoside-diphosphate reductase alpha chain: nrdA (K0H60_10000); ribonucleoside-diphosphate reductase beta chain: nrdB (K0H60_09995).
(2) dUDP <=> dUTP. ATP + dUDP <=> ADP + dUTP (R02331, EC 2.7.4.6). Catalysed by nucleoside-diphosphate kinase: ndk (K0H60_11340).
(3) dUTP => dUMP. dUTP + H2O <=> dUMP + Diphosphate (R02100, EC 3.6.1.23). Catalysed by dUTP diphosphatase: dut (K0H60_18935).
(4) dUMP => dTMP. dUMP + 5,10-Methylenetetrahydrofolate <=> Dihydrofolate + dTMP (R02101, EC 2.1.1.45). Catalysed by thymidylate synthase: K0H60_06750, thyA (K0H60_15220).
(5) dTMP => dTDP. ATP + dTMP <=> ADP + dTDP (R02094, EC 2.7.4.9). Catalysed by dTMP kinase: tmk (K0H60_09155).
(6) dTDP <=> dTTP. ATP + dTDP <=> ADP + dTTP (R02093, EC 2.7.4.6). Catalysed by nucleoside-diphosphate kinase: ndk.

Pyrimidine ribonucleotide biosynthesis, UMP => UDP/UTP,CDP/CTP (module M00052, complete in this genome)
(1) UMP <=> UDP. ATP + UMP <=> ADP + UDP (R00158, EC 2.7.4.22). Catalysed by uridylate kinase: pyrH (K0H60_14165).
(2) UDP <=> UTP. ATP + UDP <=> ADP + UTP (R00156, EC 2.7.4.6). Catalysed by nucleoside-diphosphate kinase: ndk.
(3) UTP => CTP. ATP + UTP + Ammonia <=> ADP + Orthophosphate + CTP (R00571, EC 6.3.4.2). Catalysed by CTP synthase: K0H60_05940. Alternatively: ATP + UTP + L-Glutamine + H2O <=> ADP + Orthophosphate + CTP + L-Glutamate (R00573, EC 6.3.4.2). Catalysed by CTP synthase: K0H60_05940.
(4) CTP <=> CDP. ATP + CDP <=> ADP + CTP (R00570, EC 2.7.4.6). Catalysed by nucleoside-diphosphate kinase: ndk.

Deoxyribonucleotide biosynthesis, ADP/GDP/CDP/UDP => dATP/dGTP/dCTP/dUTP (module M00053, complete in this genome)
(1) ADP => dADP. dADP + Thioredoxin disulfide + H2O <=> Thioredoxin + ADP (R02017, EC 1.17.4.1). Catalysed by ribonucleoside-diphosphate reductase alpha chain: nrdA; ribonucleoside-diphosphate reductase beta chain: nrdB.
(2) dADP => dATP. ATP + dADP <=> ADP + dATP (R01137, EC 2.7.4.6). Catalysed by nucleoside-diphosphate kinase: ndk.
(3) New starting compound: GDP => dGDP. dGDP + Thioredoxin disulfide + H2O <=> GDP + Thioredoxin (R02019, EC 1.17.4.1). Catalysed by ribonucleoside-diphosphate reductase alpha chain: nrdA; ribonucleoside-diphosphate reductase beta chain: nrdB.
(4) dGDP => dGTP. ATP + dGDP <=> ADP + dGTP (R01857, EC 2.7.4.6). Catalysed by nucleoside-diphosphate kinase: ndk.
(5) New starting compound: CDP => dCDP. dCDP + Thioredoxin disulfide + H2O <=> Thioredoxin + CDP (R02024, EC 1.17.4.1). Catalysed by ribonucleoside-diphosphate reductase alpha chain: nrdA; ribonucleoside-diphosphate reductase beta chain: nrdB.
(6) dCDP <=> dCTP. ATP + dCDP <=> ADP + dCTP (R02326, EC 2.7.4.6). Catalysed by nucleoside-diphosphate kinase: ndk.
(7) New starting compound: UDP => dUDP. Reaction R02018 (nrdA, nrdB), as in step 1 of module M00938.
(8) dUDP <=> dUTP. Reaction R02331 (ndk), as in step 2 of module M00938.

De novo pyrimidine biosynthesis, glutamine (+ PRPP) => UMP (module M00051, partly present)
(1) L-Glutamine => Carbamoyl phosphate. 2 ATP + L-Glutamine + HCO3- + H2O <=> 2 ADP + Orthophosphate + L-Glutamate + Carbamoyl phosphate (R00575, EC 6.3.5.5). Catalysed by carbamoyl-phosphate synthase large subunit: carB (K0H60_05115); carbamoyl-phosphate synthase small subunit: carA (K0H60_05110).
(2) Carbamoyl phosphate => N-Carbamoyl-L-aspartate. Carbamoyl phosphate + L-Aspartate <=> Orthophosphate + N-Carbamoyl-L-aspartate (R01397, EC 2.1.3.2). Catalysed by aspartate carbamoyltransferase catalytic subunit: K0H60_15370.
(3) N-Carbamoyl-L-aspartate <=> (S)-Dihydroorotate. (S)-Dihydroorotate + H2O <=> N-Carbamoyl-L-aspartate (R01993, EC 3.5.2.3). Catalysed by dihydroorotase: pyrC (K0H60_16370).
(4) (S)-Dihydroorotate <=> Orotate. (S)-Dihydroorotate + Quinone <=> Orotate + Hydroquinone (R01868, EC 1.3.5.2). Catalysed by dihydroorotate dehydrogenase: pyrD (K0H60_09255).
(5) Orotate + 5-Phospho-alpha-D-ribose 1-diphosphate <=> Orotidine 5'-phosphate. Orotidine 5'-phosphate + Diphosphate <=> Orotate + 5-Phospho-alpha-D-ribose 1-diphosphate (R01870, EC 2.4.2.10). Catalysed by orotate phosphoribosyltransferase: pyrE (K0H60_18955).
(6) Orotidine 5'-phosphate => UMP. Orotidine 5'-phosphate <=> UMP + CO2 (R00965, EC 4.1.1.23). Catalysed by orotidine-5'-phosphate decarboxylase: pyrF (K0H60_10060).

Further reactions
* Uracil => UMP. UMP + Diphosphate <=> Uracil + 5-Phospho-alpha-D-ribose 1-diphosphate (R00966, EC 2.4.2.9). Catalysed by uracil phosphoribosyltransferase: upp (K0H60_12850).
* UMP => Uridine. UMP + H2O <=> Uridine + Orthophosphate (R00963, EC 3.1.3.5, 3.1.3.-). Catalysed by 5'-nucleotidase: K0H60_06545; 5'-nucleotidase: K0H60_12865; 5'/3'-nucleotidase: surE (K0H60_05970); pyrimidine 5'-nucleotidase: yjjG (K0H60_19040); 5'-nucleotidase / UDP-sugar diphosphatase: ushA (K0H60_12345).
* Uridine => UMP. ATP + Uridine <=> ADP + UMP (R00964, EC 2.7.1.48). Catalysed by uridine kinase: udk (K0H60_09135).
* UMP => Uracil. UMP + H2O <=> Uracil + D-Ribose 5-phosphate (R12955, EC 3.2.2.10). Catalysed by pyrimidine/purine-5'-nucleotide nucleosidase: ppnN (K0H60_14525).
* Uridine => UMP. UTP + Uridine <=> UDP + UMP (R00967). Catalysed by uridine kinase: udk.
* Uridine => UMP. GTP + Uridine <=> GDP + UMP (R00968, EC 2.7.1.48). Catalysed by uridine kinase: udk.
* Uridine => UMP. ITP + Uridine <=> IDP + UMP (R00970). Catalysed by uridine kinase: udk.
* Uridine => Uracil. Uridine + H2O <=> Uracil + D-Ribose (R01080, EC 3.2.2.3, 3.2.2.8). Catalysed by pyrimidine-specific ribonucleoside hydrolase: rihA (K0H60_17435).
* Uridine <=> Uracil. Uridine + Orthophosphate <=> Uracil + alpha-D-Ribose 1-phosphate (R01876, EC 2.4.2.2, 2.4.2.3). Catalysed by uridine phosphorylase: udp (K0H60_18415); purine/pyrimidine-nucleoside phosphorylase: K0H60_01630.
* Uridine => UMP. dGTP + Uridine <=> dGDP + UMP (R01880). Catalysed by uridine kinase: udk.
* Uridine => UMP. dTTP + Uridine <=> dTDP + UMP (R02097). Catalysed by uridine kinase: udk.
* Uridine => UMP. dCTP + Uridine <=> dCDP + UMP (R02327). Catalysed by uridine kinase: udk.
* Uridine => UMP. dUTP + Uridine <=> dUDP + UMP (R02332). Catalysed by uridine kinase: udk.
* dUMP => dUDP. ATP + dUMP <=> ADP + dUDP (R02098, EC 2.7.4.9). Catalysed by dTMP kinase: tmk.
* dUMP => Deoxyuridine. dUMP + H2O <=> Deoxyuridine + Orthophosphate (R02102, EC 3.1.3.5, 3.1.3.89, 3.1.3.-). Catalysed by 5'-nucleotidase: K0H60_06545; 5'-nucleotidase: K0H60_12865; 5'/3'-nucleotidase: surE; 5'-deoxynucleotidase: yfbR (K0H60_10775); pyrimidine 5'-nucleotidase: yjjG; 5'-nucleotidase / UDP-sugar diphosphatase: ushA.
* Deoxyuridine => dUMP. ATP + Deoxyuridine <=> ADP + dUMP (R02099, EC 2.7.1.21). Catalysed by thymidine kinase: K0H60_07295.
* Deoxyuridine <=> Uracil. Deoxyuridine + Orthophosphate <=> Uracil + 2-Deoxy-D-ribose 1-phosphate (R02484, EC 2.4.2.3, 2.4.2.4). Catalysed by uridine phosphorylase: udp; thymidine phosphorylase: deoA (K0H60_05540).
* dTMP => Thymidine. dTMP + H2O <=> Thymidine + Orthophosphate (R01569, EC 3.1.3.5, 3.1.3.89, 3.1.3.-). Catalysed by 5'-nucleotidase: K0H60_06545; 5'-nucleotidase: K0H60_12865; 5'/3'-nucleotidase: surE; 5'-deoxynucleotidase: yfbR; pyrimidine 5'-nucleotidase: yjjG; 5'-nucleotidase / UDP-sugar diphosphatase: ushA.
* Thymidine => dTMP. ATP + Thymidine <=> ADP + dTMP (R01567, EC 2.7.1.21). Catalysed by thymidine kinase: K0H60_07295.
* dTMP => Thymine. dTMP + H2O <=> Thymine + 2-Deoxy-D-ribose 1-phosphate (R12956, EC 3.2.2.10). Catalysed by pyrimidine/purine-5'-nucleotide nucleosidase: ppnN.
* Thymidine <=> Thymine + 2-Deoxy-D-ribose 1-phosphate. Thymidine + Orthophosphate <=> Thymine + 2-Deoxy-D-ribose 1-phosphate (R01570, EC 2.4.2.2, 2.4.2.4). Catalysed by thymidine phosphorylase: deoA; purine/pyrimidine-nucleoside phosphorylase: K0H60_01630.
* dTTP => dTMP. dTTP + H2O <=> dTMP + Diphosphate (R11323, EC 3.6.1.9, 3.6.1.-). Catalysed by nucleoside triphosphate diphosphatase: mazG (K0H60_05935); nucleoside triphosphate pyrophosphatase: K0H60_18250.
* UTP => UMP. UTP + H2O <=> UMP + Diphosphate (R00662, EC 3.6.1.9, 3.6.1.-). Catalysed by nucleoside triphosphate diphosphatase: mazG; nucleoside triphosphate pyrophosphatase: K0H60_18250; UTP pyrophosphatase: K0H60_13175.
* UTP => dUTP. UTP + Formate <=> dUTP + CO2 + H2O (R11635, EC 1.1.98.6). Catalysed by ribonucleoside-triphosphate reductase (formate): nrdD (K0H60_13150).
* CTP => CMP. CTP + H2O <=> CMP + Diphosphate (R00515, EC 3.6.1.9, 3.6.1.-). Catalysed by nucleoside triphosphate diphosphatase: mazG; nucleoside triphosphate pyrophosphatase: K0H60_18250.
* CMP => Cytosine. CMP + H2O <=> Cytosine + D-Ribose 5-phosphate (R00510, EC 3.2.2.10). Catalysed by pyrimidine/purine-5'-nucleotide nucleosidase: ppnN.
* Cytosine => Uracil. Cytosine + H2O <=> Uracil + Ammonia (R00974, EC 3.5.4.1). Catalysed by cytosine/creatinine deaminase: K0H60_14915.
* Cytosine <=> Cytidine. Cytidine + Orthophosphate <=> Cytosine + alpha-D-Ribose 1-phosphate (R02296, EC 2.4.2.2). Catalysed by purine/pyrimidine-nucleoside phosphorylase: K0H60_01630.
* Cytidine => CMP. ATP + Cytidine <=> ADP + CMP (R00513, EC 2.7.1.48). Catalysed by uridine kinase: udk.
* CMP => Cytidine. CMP + H2O <=> Cytidine + Orthophosphate (R00511, EC 3.1.3.5, 3.1.3.-). Catalysed by 5'-nucleotidase: K0H60_06545; 5'-nucleotidase: K0H60_12865; 5'/3'-nucleotidase: surE; pyrimidine 5'-nucleotidase: yjjG; 5'-nucleotidase / UDP-sugar diphosphatase: ushA.
* Cytidine => CMP. UTP + Cytidine <=> UDP + CMP (R00516). Catalysed by uridine kinase: udk.
* CMP <=> CDP. ATP + CMP <=> ADP + CDP (R00512, EC 2.7.4.25). Catalysed by CMP/dCMP kinase: cmk (K0H60_10035).
* dCMP => Deoxycytidine. dCMP + H2O <=> Deoxycytidine + Orthophosphate (R01664, EC 3.1.3.5, 3.1.3.89, 3.1.3.-). Catalysed by 5'-nucleotidase: K0H60_06545; 5'-nucleotidase: K0H60_12865; 5'/3'-nucleotidase: surE; 5'-deoxynucleotidase: yfbR; pyrimidine 5'-nucleotidase: yjjG; 5'-nucleotidase / UDP-sugar diphosphatase: ushA.
* dCMP <=> dCDP. ATP + dCMP <=> ADP + dCDP (R01665, EC 2.7.4.25). Catalysed by CMP/dCMP kinase: cmk.
* 2'-Deoxy-5-hydroxymethylcytidine-5'-diphosphate => 2'-Deoxy-5-hydroxymethylcytidine-5'-triphosphate. 2'-Deoxy-5-hydroxymethylcytidine-5'-diphosphate + ATP <=> 2'-Deoxy-5-hydroxymethylcytidine-5'-triphosphate + ADP (R00139, EC 2.7.4.6). Catalysed by nucleoside-diphosphate kinase: ndk.
* Deoxycytidine => Deoxyuridine. Deoxycytidine + H2O <=> Deoxyuridine + Ammonia (R02485, EC 3.5.4.5). Catalysed by cytidine deaminase: cdd (K0H60_13000).
* dCTP => dUTP. dCTP + H2O <=> dUTP + Ammonia (R02325, EC 3.5.4.13). Catalysed by dCTP deaminase: dcd (K0H60_09140).
* Cytidine => CMP. GTP + Cytidine <=> GDP + CMP (R00517, EC 2.7.1.48). Catalysed by uridine kinase: udk.
* Cytidine => CMP. dATP + Cytidine <=> dADP + CMP (R01548). Catalysed by uridine kinase: udk.
* Cytidine => Uridine. Cytidine + H2O <=> Uridine + Ammonia (R01878, EC 3.5.4.5). Catalysed by cytidine deaminase: cdd.
* Cytidine => CMP. dGTP + Cytidine <=> dGDP + CMP (R02091). Catalysed by uridine kinase: udk.
* Cytidine => Cytosine. Cytidine + H2O <=> Cytosine + D-Ribose (R02137, EC 3.2.2.8). Catalysed by pyrimidine-specific ribonucleoside hydrolase: rihA.
* Cytidine => CMP. dCTP + Cytidine <=> dCDP + CMP (R02371). Catalysed by uridine kinase: udk.
* Cytidine => CMP. dUTP + Cytidine <=> dUDP + CMP (R02372). Catalysed by uridine kinase: udk.
* CTP => dCTP. CTP + Formate <=> dCTP + CO2 + H2O (R11636, EC 1.1.98.6). Catalysed by ribonucleoside-triphosphate reductase (formate): nrdD.
* 5-Methylcytosine => Thymine. 5-Methylcytosine + H2O <=> Thymine + Ammonia (R01411, EC 3.5.4.1). Catalysed by cytosine/creatinine deaminase: K0H60_14915.
* 2',3'-Cyclic UMP => 3'-UMP. 2',3'-Cyclic UMP + H2O <=> 3'-UMP (R03538, EC 3.1.4.16). Catalysed by 2',3'-cyclic-nucleotide 2'-phosphodiesterase / 3'-nucleotidase: K0H60_08250.
* 3'-UMP => Uridine. 3'-UMP + H2O <=> Uridine + Orthophosphate (R01877, EC 3.1.3.6). Catalysed by 2',3'-cyclic-nucleotide 2'-phosphodiesterase / 3'-nucleotidase: K0H60_08250; 5'/3'-nucleotidase: surE.
* 2',3'-Cyclic CMP => 3'-CMP. 2',3'-Cyclic CMP + H2O <=> 3'-CMP (R03929, EC 3.1.4.16). Catalysed by 2',3'-cyclic-nucleotide 2'-phosphodiesterase / 3'-nucleotidase: K0H60_08250.
* 3'-CMP => Cytidine. 3'-CMP + H2O <=> Cytidine + Orthophosphate (R02370, EC 3.1.3.6). Catalysed by 2',3'-cyclic-nucleotide 2'-phosphodiesterase / 3'-nucleotidase: K0H60_08250; 5'/3'-nucleotidase: surE.

Modules complete in this genome
* Pyrimidine ribonucleotide biosynthesis, UMP => UDP/UTP,CDP/CTP (M00052)
* Deoxyribonucleotide biosynthesis, ADP/GDP/CDP/UDP => dATP/dGTP/dCTP/dUTP (M00053)
* Pyrimidine deoxyribonucleotide biosynthesis, UDP => dTTP (M00938)
